Lipopolysaccharide biosynthesis in Erythrobacter litoralis

Class: Bacterial outer membrane biogenesis. Proteins placed by automatic annotation (unreviewed entries).

Member: 3-deoxy-8-phosphooctulonate synthase (EC 2.5.1.55). Genes: kdsA (EH32_02435, A0A074MD82)
  D-arabinose 5-phosphate + phosphoenolpyruvate + H2O = 3-deoxy-alpha-D-manno-2-octulosonate-8-phosphate + phosphate [RHEA:14053]
